Organism: Mesorhizobium tamadayense. Proteins placed by automatic annotation (unreviewed entries).

Member: glycerol-3-phosphate dehydrogenase [NAD(P)(+)] (EC 1.1.1.94); glycerol-3-phosphate dehydrogenase (NAD(+)) (EC 1.1.1.8). Genes: gpsA (EH240_11445, A0A3P3FXZ2)
  sn-glycerol 3-phosphate + NAD(+) = dihydroxyacetone phosphate + NADH + H(+) [RHEA:11092]
  sn-glycerol 3-phosphate + NADP(+) = dihydroxyacetone phosphate + NADPH + H(+) [RHEA:11096]

Pathway: glycerophospholipid metabolism (membrane lipid metabolism) in Mesorhizobium tamadayense.
